Shewanella oneidensis MR-1: transport reactions (part 1 of 3)

Source: SONE211586Cyc

Reactions (part 1 of 3):
- phosphate [out] => phosphate [in] (TRANS-RXN0-470; location: inner membrane (sensu Gram-negative Bacteria))
   enzyme: inorganic phosphate transporter PiT family, encoded by SO_3771; located in inner membrane; evidence: computational
   enzyme: phosphate transport accessory protein of unknown function DUF47, encoded by SO_3770; located in cytosol; evidence: computational
- an [HPr protein]-Nπ-phospho-L-histidine [in] + N,N'-diacetylchitobiose [out] => N,N'-diacetylchitobiose 6'-phosphate [in] + an [HPr]-L-histidine [in] (EC 2.7.1.196; TRANS-RXN-155B)
   enzyme: phosphotransferase system (PTS) glucose-specific IIBC component PtsG, encoded by ptsG (SO_1623); located in inner membrane
   enzyme: phosphotransferase system (PTS) glucose-specific IIA component Crr, encoded by crr (SO_2236); located in cytosol
- hydrogencarbonate [out] + Na+ [out] => hydrogencarbonate [in] + Na+ [in] (TRANS-RXN1GMP-60; location: inner membrane (sensu Gram-negative Bacteria))
   enzyme: sodium-dependent bicarbonate transporter (SBT) family, encoded by SO_3758; located in inner membrane; evidence: computational
- an [HPr protein]-Nπ-phospho-L-histidine [in] + β-L-sorbofuranose [out] => β-L-sorbofuranose 1-phosphate [in] + an [HPr]-L-histidine [in] (EC 2.7.1.206; RXN-15175)
   enzyme: phosphotransferase system (PTS) glucose-specific IIBC component PtsG, encoded by ptsG (SO_1623); located in inner membrane
   enzyme: phosphotransferase system (PTS) glucose-specific IIA component Crr, encoded by crr (SO_2236); located in cytosol
- an [HPr protein]-Nπ-phospho-L-histidine [in] + α-D-mannopyranose [out] => α-D-mannopyranose 6-phosphate [in] + an [HPr]-L-histidine [in] (EC 2.7.1.191; RXN-15164)
   enzyme: phosphotransferase system (PTS) glucose-specific IIBC component PtsG, encoded by ptsG (SO_1623); located in inner membrane
   enzyme: phosphotransferase system (PTS) glucose-specific IIA component Crr, encoded by crr (SO_2236); located in cytosol
- homogentisate [in] => homogentisate [out] (TRANS-RXN1GMP-59; location: inner membrane (sensu Gram-negative Bacteria))
   enzyme: homogentisate export protein, encoded by SO_1954; located in inner membrane; evidence: computational
- an [HPr protein]-Nπ-phospho-L-histidine [in] + trehalose [out] => D-trehalose 6-phosphate [in] + an [HPr]-L-histidine [in] (EC 2.7.1.201; RXN-15095)
   enzyme: phosphotransferase system (PTS) glucose-specific IIA component Crr, encoded by crr (SO_2236); located in cytosol
   enzyme: phosphotransferase system (PTS) glucose-specific IIBC component PtsG, encoded by ptsG (SO_1623); located in inner membrane
- H+ [in] + K+ [out] => H+ [out] + K+ [in] (TRANS-RXN-42; location: inner membrane (sensu Gram-negative Bacteria))
   enzyme: K+:H+ antiporter KhaP, encoded by khaP (SO_3747); located in inner membrane; evidence: computational
- a dicarboxylate [out] + H+ [out] => a dicarboxylate [in] + H+ [in] (TRANS-RXN1GMP-23; location: inner membrane (sensu Gram-negative Bacteria))
   enzyme: dicarboxylate:amino acid:cation symporter DAACS family, encoded by SO_0922; located in inner membrane; evidence: computational
- a polyamine [out] + H2O [in] + ATP [in] => a polyamine [in] + phosphate [in] + ADP [in] (EC 3.6.3.31; 3.6.3.31-RXN)
   enzyme: ABC-type putrescine uptake system ATPase component PotG, encoded by potG (SO_1271); located in inner membrane
- a polysaccharide [in] => a polysaccharide [out] (TRANS-RXN1GMP-41; location: inner membrane (sensu Gram-negative Bacteria))
   enzyme: outer membrane polysaccharide export channel protein Wza, encoded by wza (SO_3193); located in periplasm; evidence: computational
- arsenate [out] + H+ [out] => H+ [in] + arsenate [in] (TRANS-RXN0-550; location: inner membrane (sensu Gram-negative Bacteria))
   enzyme: arsenate permease ACR3 family, encoded by SO_0534; located in inner membrane; evidence: computational
- an [HPr protein]-Nπ-phospho-L-histidine [in] + D-fructofuranose [out] => D-fructofuranose 1-phosphate [in] + an [HPr]-L-histidine [in] (EC 2.7.1.202; RXN-15151)
   enzyme: phosphotransferase system (PTS) glucose-specific IIBC component PtsG, encoded by ptsG (SO_1623); located in inner membrane
   enzyme: phosphotransferase system (PTS) glucose-specific IIA component Crr, encoded by crr (SO_2236); located in cytosol
- a monosaccharide [out] + H2O [in] + ATP [in] => a monosaccharide [in] + phosphate [in] + ADP [in] (EC 3.6.3.17; 3.6.3.17-RXN; location: inner membrane (sensu Gram-negative Bacteria))
   enzyme: ABC-type monosaccharide transport system substrate binding component, encoded by SO_3714; evidence: computational
- an amino acid [out] + H+ [out] <=> an amino acid [in] + H+ [in] (TRANS-RXN1GMP-22; location: inner membrane (sensu Gram-negative Bacteria))
   enzyme: dicarboxylate:amino acid:cation symporter DAACS family, encoded by SO_0922; located in inner membrane; evidence: computational
   enzyme: putative amino acid efflux permease RhtB family, encoded by SO_1716, SO_0765, SO_3657, SO_0122; located in inner membrane; evidence: computational
- H+ [in] + L-methionine [out] => H+ [out] + L-methionine [in] (RXN0-7050; location: inner membrane (sensu Gram-negative Bacteria))
   enzyme: methionine:proton antiporter MetT, encoded by metT (SO_1087); located in inner membrane; evidence: computational
- an [HPr protein]-Nπ-phospho-L-histidine [in] + β-L-sorbopyranose [out] => β-L-sorbopyranose 1-phosphate [in] + an [HPr]-L-histidine [in] (EC 2.7.1.206; RXN-15178)
   enzyme: phosphotransferase system (PTS) glucose-specific IIBC component PtsG, encoded by ptsG (SO_1623); located in inner membrane
   enzyme: phosphotransferase system (PTS) glucose-specific IIA component Crr, encoded by crr (SO_2236); located in cytosol
- H+ [out] + a nucleoside [out] => H+ [in] + a nucleoside [in] (TRANS-RXN-108; location: inner membrane (sensu Gram-negative Bacteria))
   enzyme: nucleoside:proton symporter NupX, encoded by nupX (SO_3706); located in inner membrane; evidence: computational
- a cation [out] + H+ [out] => a cation [in] + H+ [in] (TRANS-RXN1GMP-21; location: inner membrane (sensu Gram-negative Bacteria))
   enzyme: dicarboxylate:amino acid:cation symporter DAACS family, encoded by SO_0922; located in inner membrane; evidence: computational
- glutathione [out] => glutathione [in] (TRANS-RXN1GMP-40; location: inner membrane (sensu Gram-negative Bacteria))
   enzyme: glutathione uptake transporter, encoded by SO_0002; located in inner membrane; evidence: computational
- an [HPr protein]-Nπ-phospho-L-histidine [in] + α-chitobiose [out] => α-chitobiose 6'-phosphate [in] + an [HPr]-L-histidine [in] (EC 2.7.1.196; RXN-15181)
   enzyme: phosphotransferase system (PTS) glucose-specific IIBC component PtsG, encoded by ptsG (SO_1623); located in inner membrane
   enzyme: phosphotransferase system (PTS) glucose-specific IIA component Crr, encoded by crr (SO_2236); located in cytosol
- an [HPr protein]-Nπ-phospho-L-histidine [in] + α,β-trehalose [out] => α,β-trehalose 6-phosphate [in] + an [HPr]-L-histidine [in] (EC 2.7.1.201; RXN-15180)
   enzyme: phosphotransferase system (PTS) glucose-specific IIA component Crr, encoded by crr (SO_2236); located in cytosol
   enzyme: phosphotransferase system (PTS) glucose-specific IIBC component PtsG, encoded by ptsG (SO_1623); located in inner membrane
- an amino acid [in] => an amino acid [out] (TRANS-RXN1GMP-39; location: inner membrane (sensu Gram-negative Bacteria))
   enzyme: amino acid efflux protein RhtB family, encoded by SO_0530; located in inner membrane; evidence: computational
- ATP [in] + spermidine [out] + H2O [in] => ADP [in] + phosphate [in] + spermidine [in] + H+ [in] (EC 3.6.3.31; ABC-24-RXN)
   enzyme: ABC-type putrescine uptake system ATPase component PotG, encoded by potG (SO_1271); located in inner membrane
- hypotaurine [out] + Na+ [out] => hypotaurine [in] + Na+ [in] (TRANS-RXN1GMP-20; location: inner membrane (sensu Gram-negative Bacteria))
   enzyme: sodium-dependent hypotaurine transporter, encoded by SO_4339; located in inner membrane; evidence: computational
- D-or-L-serine [out] => D-or-L-serine [in] (TRANS-RXN1GMP-19; location: inner membrane (sensu Gram-negative Bacteria))
   enzyme: serine uptake transporter SdaC, encoded by sdaC (SO_0919); located in inner membrane; evidence: computational
- a Coα-[α-(5,6-dimethylbenzimidazolyl)]-cobamide [out] + H2O [in] + ATP [in] => a Coα-[α-(5,6-dimethylbenzimidazolyl)]-cobamide [in] + phosphate [in] + ADP [in] (EC 3.6.3.33; 3.6.3.33-RXN; location: inner membrane (sensu Gram-negative Bacteria))
   enzyme: ABC-type cobalamin uptake system substrate-binding component BtuF, encoded by btuF (SO_3709); located in periplasm; evidence: computational
   enzyme: ABC-type cobalamin uptake system ATPase component BtuD, encoded by btuD (SO_1033); located in inner membrane
   enzyme: ABC-type cobalamin uptake system permease component BtuC, encoded by btuC (SO_1034); located in inner membrane; evidence: computational
- a C4-dicarboxylate [out] + 2 H+ [out] <=> 2 H+ [in] + a C4-dicarboxylate [in] (TRANS-RXN0-517; location: inner membrane (sensu Gram-negative Bacteria))
   enzyme: TRAP-type C4-dicarboxylate:H+ symport system large permease component DctM, encoded by dctM (SO_3136); located in inner membrane; evidence: computational
   enzyme: TRAP-type C4-dicarboxylate:H+ symport system small permease component DctQ, encoded by dctQ (SO_3135); located in inner membrane; evidence: computational
   enzyme: TRAP-type C4-dicarboxylate:H+ symport system substrate-binding component DctP, encoded by dctP (SO_3134); located in periplasm; evidence: computational
- an [HPr protein]-Nπ-phospho-L-histidine [in] + α-L-sorbofuranose [out] => α-L-sorbofuranose 1-phosphate [in] + an [HPr]-L-histidine [in] (EC 2.7.1.206; RXN-15174)
   enzyme: phosphotransferase system (PTS) glucose-specific IIBC component PtsG, encoded by ptsG (SO_1623); located in inner membrane
   enzyme: phosphotransferase system (PTS) glucose-specific IIA component Crr, encoded by crr (SO_2236); located in cytosol
- Ni2+ [out] => Ni2+ [in] (TRANS-RXN-141B; location: inner membrane (sensu Gram-negative Bacteria))
   enzyme: nickel uptake transporter HupE, encoded by hupE (SO_4304); located in inner membrane; evidence: computational
   enzyme: divalent cation (Mg2+, Co2+, Ni2+) transporter CorA, encoded by corA (SO_1941); located in inner membrane; evidence: computational
- D-or-L-serine [out] + L-threonine [out] => D-or-L-serine [in] + L-threonine [in] (TRANS-RXN1GMP-38; location: inner membrane (sensu Gram-negative Bacteria))
   enzyme: serine/threonine:Na+ symporter SstT, encoded by sstT (SO_3122); located in inner membrane; evidence: computational
- 1-(β-D ribofuranosyl)nicotinamide [out] => 1-(β-D ribofuranosyl)nicotinamide [in] (TRANS-RXN0-481; location: inner membrane (sensu Gram-negative Bacteria))
   enzyme: Na-dependent nicotinamide ribose transporter NupC, encoded by nupC (SO_4296); located in inner membrane; evidence: computational
- ATP [in] + cob(I)alamin [out] + H2O [in] => ADP [in] + phosphate [in] + cob(I)alamin [in] + H+ [in] (EC 3.6.3.33; ABC-5-RXN)
   enzyme: ABC-type cobalamin uptake system ATPase component BtuD, encoded by btuD (SO_1033); located in inner membrane
- D-or-L-glutamate [out] + L-aspartate [out] => D-or-L-glutamate [in] + L-aspartate [in] (TRANS-RXN1GMP-58; location: inner membrane (sensu Gram-negative Bacteria))
   enzyme: glutamate/aspartate:proton symporter GltP, encoded by gltP (SO_1948); located in inner membrane; evidence: computational
- K+ [out] + Na+ [out] => K+ [in] + Na+ [in] (TRANS-RXN1GMP-18; location: inner membrane (sensu Gram-negative Bacteria))
   enzyme: sodium-dependent potassium uptake system permease component KtrB, encoded by ktrB (SO_4282); located in inner membrane; evidence: computational
   enzyme: sodium-dependent potassium uptake system NAD binding component KtrA, encoded by ktrA (SO_4281), ktrA (SO_0058); located in cytosol; evidence: computational
   enzyme: sodium-dependent potassium uptake protein integral membrane component KtrB, encoded by ktrB (SO_0057); located in inner membrane; evidence: computational
- heat [out] + H+ [in] => heat [in] + H+ [out] (TRANS-RXN1GMP-37; location: inner membrane (sensu Gram-negative Bacteria))
   enzyme: heat shock nucleotide exchange factor GrpE, encoded by grpE (SO_1524); located in cytosol; evidence: computational
- an [HPr protein]-Nπ-phospho-L-histidine [in] + D-mannose [out] => D-mannose 6-phosphate [in] + an [HPr]-L-histidine [in] (EC 2.7.1.191; RXN-15087)
   enzyme: phosphotransferase system (PTS) glucose-specific IIA component Crr, encoded by crr (SO_2236); located in cytosol
   enzyme: phosphotransferase system (PTS) glucose-specific IIBC component PtsG, encoded by ptsG (SO_1623); located in inner membrane
- an [HPr protein]-Nπ-phospho-L-histidine [in] + α-L-sorbopyranose [out] => α-L-sorbopyranose 1-phosphate [in] + an [HPr]-L-histidine [in] (EC 2.7.1.206; RXN-15177)
   enzyme: phosphotransferase system (PTS) glucose-specific IIBC component PtsG, encoded by ptsG (SO_1623); located in inner membrane
   enzyme: phosphotransferase system (PTS) glucose-specific IIA component Crr, encoded by crr (SO_2236); located in cytosol
- cobinamide [out] + ATP [in] + H2O [in] => cobinamide [in] + ADP [in] + phosphate [in] + H+ [in] (EC 3.6.3.33; TRANS-RXN-296)
   enzyme: ABC-type cobalamin uptake system ATPase component BtuD, encoded by btuD (SO_1033); located in inner membrane
- NAD+ [out] + Na+ [out] => NAD+ [in] + Na+ [in] (TRANS-RXN1GMP-17; location: inner membrane (sensu Gram-negative Bacteria))
   enzyme: sodium-dependent potassium uptake system NAD binding component KtrA, encoded by ktrA (SO_4281), ktrA (SO_0058); located in cytosol; evidence: computational
- a lipid A [in] + ATP [in] + H2O [in] => a lipid A [out] + ADP [in] + phosphate [in] (RXN1GMP-5; location: inner membrane (sensu Gram-negative Bacteria))
   enzyme: ABC-type lipid A export system bifunctional ATPase and permease components MsbA, encoded by msbA (SO_2802); located in inner membrane; evidence: computational
- an [HPr protein]-Nπ-phospho-L-histidine [in] + D-glucosamine [out] => D-glucosamine 6-phosphate [in] + an [HPr]-L-histidine [in] (EC 2.7.1.191; TRANS-RXN-167A)
   enzyme: phosphotransferase system (PTS) glucose-specific IIBC component PtsG, encoded by ptsG (SO_1623); located in inner membrane
   enzyme: phosphotransferase system (PTS) glucose-specific IIA component Crr, encoded by crr (SO_2236); located in cytosol
- thiophosphate [in] + H+ [in] => thiophosphate [out] + H+ [out] (TRANS-RXN1GMP-36; location: inner membrane (sensu Gram-negative Bacteria))
   enzyme: thiophosphate efflux pump permease component, encoded by SO_3103; located in inner membrane; evidence: computational
- an [HPr protein]-Nπ-phospho-L-histidine [in] + D-mannitol [out] <=> D-mannitol 1-phosphate [in] + an [HPr]-L-histidine [in] (EC 2.7.1.197; TRANS-RXN-156)
   enzyme: phosphotransferase system (PTS) glucose-specific IIBC component PtsG, encoded by ptsG (SO_1623); located in inner membrane
   enzyme: phosphotransferase system (PTS) glucose-specific IIA component Crr, encoded by crr (SO_2236); located in cytosol
- Ca2+ [out] + Na+ [in] => Ca2+ [in] + Na+ [out] (TRANS-RXN1GMP-16; location: inner membrane (sensu Gram-negative Bacteria))
   enzyme: sodium:calcium antiporter CaCA family YrbG, encoded by yrbG (SO_0354); located in inner membrane; evidence: computational
- a deoxyribonucleic acid [in] => a deoxyribonucleic acid [out] (TRANS-RXN1GMP-35; location: inner membrane (sensu Gram-negative Bacteria))
   enzyme: DNA damage-inducible multidrug and toxin efflux protein DinF, encoded by dinF (SO_4617); located in inner membrane; evidence: computational
- an [HPr protein]-Nπ-phospho-L-histidine [in] + α,α-trehalose [out] <=> α,α-trehalose 6-phosphate [in] + an [HPr]-L-histidine [in] (EC 2.7.1.201; TRANS-RXN-168)
   enzyme: phosphotransferase system (PTS) glucose-specific IIA component Crr, encoded by crr (SO_2236); located in cytosol
   enzyme: phosphotransferase system (PTS) glucose-specific IIBC component PtsG, encoded by ptsG (SO_1623); located in inner membrane
- an [HPr protein]-Nπ-phospho-L-histidine [in] + D-galactose [out] => a D-galactose 6-phosphate [in] + an [HPr]-L-histidine [in] (EC 2.7.1.204; RXN-15093)
   enzyme: phosphotransferase system (PTS) glucose-specific IIBC component PtsG, encoded by ptsG (SO_1623); located in inner membrane
   enzyme: phosphotransferase system (PTS) glucose-specific IIA component Crr, encoded by crr (SO_2236); located in cytosol
- Ni2+ [in] + ATP [in] + H2O [in] => Ni2+ [out] + ADP [in] + phosphate [in] (RXN1GMP-4; location: inner membrane (sensu Gram-negative Bacteria))
   enzyme: ABC-type Ni2+/Co2+ export system bifunctional ATPase and permease components AtmA, encoded by atmA (SO_0754); located in inner membrane; evidence: computational
- D-or-L-glutamate [out] + Na+ [out] => D-or-L-glutamate [in] + Na+ [in] (TRANS-RXN1GMP-15; location: inner membrane (sensu Gram-negative Bacteria))
   enzyme: sodium:glutamate symporter GltS, encoded by gltS (SO_2923); located in inner membrane; evidence: computational
- thiophosphate [in] => thiophosphate [out] (TRANS-RXN1GMP-34; location: inner membrane (sensu Gram-negative Bacteria))
   enzyme: thiophosphate efflux pump MFP component, encoded by SO_3102; located in inner membrane; evidence: computational
- an [HPr protein]-Nπ-phospho-L-histidine [in] + L-sorbose [out] => L-sorbose 1-phosphate [in] + an [HPr]-L-histidine [in] (EC 2.7.1.206; RXN-15094)
   enzyme: phosphotransferase system (PTS) glucose-specific IIBC component PtsG, encoded by ptsG (SO_1623); located in inner membrane
   enzyme: phosphotransferase system (PTS) glucose-specific IIA component Crr, encoded by crr (SO_2236); located in cytosol
- an [HPr protein]-Nπ-phospho-L-histidine [in] + aldehydo-D-mannose [out] => aldehydo-D-mannose 6-phosphate [in] + an [HPr]-L-histidine [in] (EC 2.7.1.191; RXN-15162)
   enzyme: phosphotransferase system (PTS) glucose-specific IIA component Crr, encoded by crr (SO_2236); located in cytosol
   enzyme: phosphotransferase system (PTS) glucose-specific IIBC component PtsG, encoded by ptsG (SO_1623); located in inner membrane
- 2 Na+ [out] + L-glutamate [out] => 2 Na+ [in] + L-glutamate [in] (TRANS-RXN-122; location: inner membrane (sensu Gram-negative Bacteria))
   enzyme: sodium:glutamate symporter GltS, encoded by gltS (SO_2923); located in inner membrane; evidence: computational
- Co2+ [in] + ATP [in] + H2O [in] => Co2+ [out] + ADP [in] + phosphate [in] (RXN1GMP-3; location: inner membrane (sensu Gram-negative Bacteria))
   enzyme: ABC-type Ni2+/Co2+ export system bifunctional ATPase and permease components AtmA, encoded by atmA (SO_0754); located in inner membrane; evidence: computational
- L-tryptophan [out] => L-tryptophan [in] (RXN66-449; location: inner membrane (sensu Gram-negative Bacteria))
   enzyme: high affinity tryptophan transporter Mtr, encoded by mtr (SO_4601); located in inner membrane; evidence: computational
- autoinducer 2 [out] => autoinducer 2 [in] (TRANS-RXN1GMP-14; location: inner membrane (sensu Gram-negative Bacteria))
   enzyme: autoinducer-2 transport protein TqsA, encoded by tqsA (SO_2920); located in inner membrane; evidence: computational
- an [HPr protein]-Nπ-phospho-L-histidine [in] + α-maltose [out] => α-maltose 6'-phosphate [in] + an [HPr]-L-histidine [in] (EC 2.7.1.208; RXN-15166)
   enzyme: phosphotransferase system (PTS) glucose-specific IIBC component PtsG, encoded by ptsG (SO_1623); located in inner membrane
   enzyme: phosphotransferase system (PTS) glucose-specific IIA component Crr, encoded by crr (SO_2236); located in cytosol
- S-methyl-5-thio-D-ribose [out] => S-methyl-5-thio-D-ribose [in] (TRANS-RXN0-461; location: inner membrane (sensu Gram-negative Bacteria))
   enzyme: high affinity tryptophan transporter Mtr, encoded by mtr (SO_4601); located in inner membrane; evidence: computational
- an [HPr protein]-Nπ-phospho-L-histidine [in] + D-galactopyranose [out] => D-galactopyranose 6-phosphate [in] + an [HPr]-L-histidine [in] (EC 2.7.1.204; RXN-15169)
   enzyme: phosphotransferase system (PTS) glucose-specific IIBC component PtsG, encoded by ptsG (SO_1623); located in inner membrane
   enzyme: phosphotransferase system (PTS) glucose-specific IIA component Crr, encoded by crr (SO_2236); located in cytosol
- formate [in] <=> formate [out] (TRANS-RXN-1; location: inner membrane (sensu Gram-negative Bacteria))
   enzyme: bidirectional formate transporter FocA, encoded by focA (SO_2911); located in inner membrane; evidence: computational
- Cu2+ [in] + Ag+ [in] => Cu2+ [out] + Ag+ [out] (TRANS-RXN1GMP-33; location: inner membrane (sensu Gram-negative Bacteria))
   enzyme: copper/silver efflux pump permease component CusA, encoded by cusA (SO_4598); located in inner membrane; evidence: computational
- chloride [out] <=> chloride [in] (TRANS-RXN-139; location: inner membrane (sensu Gram-negative Bacteria))
   enzyme: chloride channel protein ClC family, encoded by SO_1302; located in inner membrane; evidence: computational
- Hg2+ [out] => Hg2+ [in] (TRANS-RXN1GMP-13; location: inner membrane (sensu Gram-negative Bacteria))
   enzyme: Hg(II) uptake system substrate-binding component MerP family, encoded by SO_1407; evidence: computational
